EMBL GEMs Streptococcus ferus DSM 20646: Purine and Pyrimidine Biosynthesis
Organism: Streptococcus ferus DSM 20646
23 reactions and 22 genes.
The model file names no subsystems; reactions are grouped by the subsystem or pathway that their identifiers have in BiGG, VMH, KEGG or MetaCyc, so a group may be only a fragment of its pathway.

1. Phosphoribosylaminoimidazole carboxylase, EC 6.3.4.18
   5-amino-1-(5-phospho-D-ribosyl)imidazole + ATP + Bicarbonate -> 5-phosphoribosyl-5-carboxyaminoimidazole + ADP + H+ + Phosphate  (cytosol)
   Genes: purK [WP_018031142_1]

2. Phosphoribosylaminoimidazole carboxylase (mutase rxn), EC 5.4.99.18
   5-amino-1-(5-phospho-D-ribosyl)imidazole-4-carboxylate <-> 5-phosphoribosyl-5-carboxyaminoimidazole  (cytosol)

3. Aspartate carbamoyltransferase, EC 2.1.3.2
   L-Aspartate + Carbamoyl phosphate -> N-Carbamoyl-L-aspartate + H+ + Phosphate  (cytosol)
   Genes: DQL21_RS05545 [WP_018029958_1]

4. Dihydroorotase, EC 3.5.2.3
   (S)-Dihydroorotate + H2O <-> N-Carbamoyl-L-aspartate + H+  (cytosol)
   Genes: DQL21_RS04160 [WP_018029682_1]

5. CTP synthase (glutamine), EC 6.3.4.2
   ATP + L-Glutamine + H2O + UTP -> ADP + CTP + L-Glutamate + 2 H+ + Phosphate  (cytosol)
   Genes: DQL21_RS01315 [WP_018030790_1]

6. Dihydoorotic acid dehydrogenase  irreversible, EC 1.3.99.11
   (S)-Dihydroorotate + O2 -> Hydrogen peroxide + Orotate  (cytosol)
   Genes: DQL21_RS02845 [WP_018029418_1] or (DQL21_RS04110 [WP_018029672_1] and DQL21_RS04115 [WP_018029673_1])

7. Orotate phosphoribosyltransferase, EC 2.4.2.10
   Orotidine 5'-phosphate + Diphosphate <-> Orotate + 5-Phospho-alpha-D-ribose 1-diphosphate  (cytosol)
   Genes: pyrE [WP_018029676_1]

8. Glutamine phosphoribosyldiphosphate amidotransferase, EC 2.4.2.14
   L-Glutamine + H2O + 5-Phospho-alpha-D-ribose 1-diphosphate -> L-Glutamate + Diphosphate + 5-Phospho-beta-D-ribosylamine  (cytosol)
   Genes: purF [WP_018031132_1]

9. Phosphoribosylglycinamide synthase, EC 6.3.4.13
   ATP + Glycine + 5-Phospho-beta-D-ribosylamine <-> ADP + N1-(5-Phospho-D-ribosyl)glycinamide + H+ + Phosphate  (cytosol)
   Genes: purD [WP_018031140_1]

10. Phosphoribosylglycinamide formyltransferase, EC 2.1.2.2
   10-Formyltetrahydrofolate + N1-(5-Phospho-D-ribosyl)glycinamide <-> N2-Formyl-N1-(5-phospho-D-ribosyl)glycinamide + H+ + 5,6,7,8-Tetrahydrofolate  (cytosol)
   Genes: purN [WP_018031134_1]

11. Phosphoribosylformylglycinamidine synthase, EC 6.3.5.3
   ATP + N2-Formyl-N1-(5-phospho-D-ribosyl)glycinamide + L-Glutamine + H2O -> ADP + 2-(Formamido)-N1-(5-phospho-D-ribosyl)acetamidine + L-Glutamate + H+ + Phosphate  (cytosol)
   Genes: DQL21_RS00225 [WP_018031131_1]

12. Phosphoribosylaminoimidazolecarboxamide formyltransferase, EC 2.1.2.3
   10-Formyltetrahydrofolate + 5-Amino-1-(5-Phospho-D-ribosyl)imidazole-4-carboxamide <-> 5-Formamido-1-(5-phospho-D-ribosyl)imidazole-4-carboxamide + 5,6,7,8-Tetrahydrofolate  (cytosol)
   Genes: purH [WP_018031135_1]

13. Orotidine-5'-phosphate decarboxylase, EC 4.1.1.23
   H+ + Orotidine 5'-phosphate -> CO2 + UMP  (cytosol)
   Genes: pyrF [WP_018029674_1]

14. Phosphoribosylaminoimidazolesuccinocarboxamide synthase, EC 6.3.2.6
   5-amino-1-(5-phospho-D-ribosyl)imidazole-4-carboxylate + L-Aspartate + ATP -> (S)-2-[5-Amino-1-(5-phospho-D-ribosyl)imidazole-4-carboxamido]succinate + ADP + H+ + Phosphate  (cytosol)
   Genes: purC [WP_018031130_1]

15. Adenylosuccinate lyase, EC 4.3.2.2
   (S)-2-[5-Amino-1-(5-phospho-D-ribosyl)imidazole-4-carboxamido]succinate <-> 5-Amino-1-(5-Phospho-D-ribosyl)imidazole-4-carboxamide + Fumarate  (cytosol)
   Genes: purB [WP_018031145_1]

16. Adenylsuccinate lyase, EC 4.3.2.2
   N6-(1,2-Dicarboxyethyl)-AMP <-> AMP + Fumarate  (cytosol)
   Genes: purB [WP_018031145_1]

17. Fumarate dependent DHORD, EC 1.3.98.1
   (S)-Dihydroorotate + Fumarate -> Orotate + Succinate  (cytosol)
   Genes: DQL21_RS02845 [WP_018029418_1]

18. Adenylosuccinate synthase, EC 6.3.4.4
   L-Aspartate + GTP + IMP -> N6-(1,2-Dicarboxyethyl)-AMP + GDP + 2 H+ + Phosphate  (cytosol)
   Genes: DQL21_RS08890 [WP_026161956_1]

19. Guanylate kinase  GMPdATP, EC 2.7.4.8
   DATP + GMP <-> DADP + GDP  (cytosol)
   Genes: gmk [WP_018030912_1]

20. GMP reductase, EC 1.7.1.7
   GMP + 2 H+ + NADPH -> IMP + NADP+ + Ammonium  (cytosol)
   Genes: guaC [WP_018029823_1]

21. IMP dehydrogenase, EC 1.1.1.205
   H2O + IMP + NAD+ -> H+ + NADH + Xanthosine 5'-phosphate  (cytosol)
   Genes: guaB [WP_018030419_1]

22. GMP synthase, EC 6.3.5.2
   ATP + Ammonium + Xanthosine 5'-phosphate -> AMP + GMP + 2 H+ + Diphosphate  (cytosol)
   Genes: DQL21_RS04090 [WP_018029668_1]

23. GMP synthase, EC 6.3.5.2
   ATP + L-Glutamine + H2O + Xanthosine 5'-phosphate -> AMP + L-Glutamate + GMP + 2 H+ + Diphosphate  (cytosol)
   Genes: DQL21_RS04090 [WP_018029668_1] or guaA [WP_018029770_1]